L-threonine degradation via oxydo-reductase pathway in Flavobacterium restrictum

Class: Amino-acid degradation. Proteins placed by automatic annotation (unreviewed entries).

Sub-pathway: glycine from L-threonine
Step 2 of 2: glycine C-acetyltransferase (EC 2.3.1.29). Genes: kbl (FNW21_13455, A0A553DU66)
  glycine + acetyl-CoA = (2S)-2-amino-3-oxobutanoate + CoA [RHEA:20736]
